L-arginine biosynthesis in Mumia zhuanghuii

Class: Amino-acid biosynthesis. Proteins placed by automatic annotation (unreviewed entries).

Sub-pathway: N(2)-acetyl-L-ornithine from L-glutamate
Step 1 of 4: amino-acid N-acetyltransferase (EC 2.3.1.1); glutamate N-acetyltransferase (EC 2.3.1.35). Genes: argJ (FHE65_08530, A0A5C4MV15), argJ (FE697_006230, A0A5Q6RYP2)
  L-glutamate + acetyl-CoA = N-acetyl-L-glutamate + CoA + H(+) [RHEA:24292]
  N(2)-acetyl-L-ornithine + L-glutamate = N-acetyl-L-glutamate + L-ornithine [RHEA:15349]
Step 2 of 4: acetylglutamate kinase (EC 2.7.2.8). Genes: argB (FHE65_08535, A0A5C4MCC9), argB (FE697_006225, A0A5Q6RYR4)
  N-acetyl-L-glutamate + ATP = N-acetyl-L-glutamyl 5-phosphate + ADP [RHEA:14629]
Step 3 of 4: N-acetyl-gamma-glutamyl-phosphate reductase (EC 1.2.1.38). Genes: argC (FHE65_08525, A0A5C4MU07), argC (FE697_006235, A0A5Q6RYY1)
  N-acetyl-L-glutamate 5-semialdehyde + phosphate + NADP(+) = N-acetyl-L-glutamyl 5-phosphate + NADPH + H(+) [RHEA:21588]
Step 4 of 4: acetylornithine transaminase (EC 2.6.1.11). Genes: argD (FHE65_08540, A0A5C4MCQ0), argD (FE697_006220, A0A5Q6S0S3)
  N(2)-acetyl-L-ornithine + 2-oxoglutarate = N-acetyl-L-glutamate 5-semialdehyde + L-glutamate [RHEA:18049]

Sub-pathway: carbamoyl phosphate from bicarbonate
Step 1 of 1: carbamoyl-phosphate synthase (glutamine-hydrolyzing) (EC 6.3.5.5). Genes: carA (FHE65_08350, A0A5C4MHX4), carA (FE697_006415, A0A5Q6RZ86)
  hydrogencarbonate + L-glutamine + 2 ATP + H2O = carbamoyl phosphate + L-glutamate + 2 ADP + phosphate + 2 H(+) [RHEA:18633]
  L-glutamine + H2O = L-glutamate + NH4(+) [RHEA:15889]
Step 1 of 1: carbamoyl-phosphate synthase (glutamine-hydrolyzing) (EC 6.3.5.5); carbamoyl-phosphate synthase (ammonia) (EC 6.3.4.16). Genes: carB (FHE65_08355, A0A5C4MUX7), carB (FE697_006410, A0A5Q6RYR5)
  hydrogencarbonate + L-glutamine + 2 ATP + H2O = carbamoyl phosphate + L-glutamate + 2 ADP + phosphate + 2 H(+) [RHEA:18633]
  hydrogencarbonate + NH4(+) + 2 ATP = carbamoyl phosphate + 2 ADP + phosphate + 2 H(+) [RHEA:18029]

Sub-pathway: L-arginine from L-ornithine and carbamoyl phosphate
Step 2 of 3: argininosuccinate synthase (EC 6.3.4.5). Genes: argG (FHE65_08555, A0A5C4M8Y9), argG (FE697_006205, A0A5Q6RZ22)
  L-citrulline + L-aspartate + ATP = 2-(N(omega)-L-arginino)succinate + AMP + diphosphate + H(+) [RHEA:10932]
Step 3 of 3: argininosuccinate lyase (EC 4.3.2.1). Genes: argH (FHE65_08560, A0A5C4MRE7), argH (FE697_006200, A0A5Q6RYN4)
  2-(N(omega)-L-arginino)succinate = fumarate + L-arginine [RHEA:24020]

Not placed at a step:
Other members. Genes: argR (FHE65_08550, A0A5C4M903), argR (FE697_006210, A0A5Q6RYQ6)
